XMP biosynthesis via de novo pathway in Corchorus olitorius

Class: Purine metabolism. Proteins placed by automatic annotation (unreviewed entries).

Sub-pathway: XMP from IMP
Step 1 of 1: IMP dehydrogenase (EC 1.1.1.205). Genes: COLO4_18926 (A0A1R3J7D9), COLO4_15126 (A0A1R3JPV2)
  IMP + NAD(+) + H2O = XMP + NADH + H(+) [RHEA:11708]
